Sulfate assimilation in Parasitella parasitica

Class: Sulfur metabolism. Proteins placed by automatic annotation (unreviewed entries).

Member: adenylyl-sulfate kinase (EC 2.7.1.25); sulfate adenylyltransferase (EC 2.7.7.4). Genes: PARPA_10754.1 scaffold 41684 (A0A0B7NME0)
  adenosine 5'-phosphosulfate + ATP = 3'-phosphoadenylyl sulfate + ADP + H(+) [RHEA:24152]
  sulfate + ATP + H(+) = adenosine 5'-phosphosulfate + diphosphate [RHEA:18133]
